MapMan bin: DNA damage response > nucleotide excision repair (NER) > transcription-coupled nucleotide excision repair (TC-NER) > deubiquitinase (UBP12-13)
Species: Pisum sativum
Database: MapMan bin assignment (PLAZA 5.0)
Identifier: 14.6.2.3
Parent bin: DNA damage response > nucleotide excision repair (NER) > transcription-coupled nucleotide excision repair (TC-NER)

Genes assigned to this bin (6):
Psat2g023840, Psat2g068280, Psat2g068320, Psat4g079560, Psat5g107120, Psat6g049320
